DIBOA-glucoside biosynthesis

Organism: Theobroma cacao
Source: CocoaCyc enzyme list, placed on PMN pathways by enzyme name (computationally predicted pathway/genome database)

Reaction steps:
1. (1S,2R)-1-C-(indol-3-yl)glycerol 3-phosphate => indole + D-glyceraldehyde 3-phosphate (EC 4.1.2.8; RXN0-2381)
   enzyme: indoleglycerol phosphate aldolase, encoded by Thecc.07G044700, Thecc.01G268100, Thecc.06G216000, Thecc.04G144800
2. indole + dioxygen + a reduced [NADPH-hemoprotein reductase] => indolin-2-one + an oxidized [NADPH-hemoprotein reductase] + H2O (EC 1.14.14.153; RXN-6681)
   no enzyme is linked to this step in the database
3. indolin-2-one + dioxygen + a reduced [NADPH-hemoprotein reductase] => 3-hydroxyindolin-2-one + an oxidized [NADPH-hemoprotein reductase] + H2O (EC 1.14.14.157; RXN-6682)
   no enzyme is linked to this step in the database
4. 3-hydroxyindolin-2-one + dioxygen + a reduced [NADPH-hemoprotein reductase] => HBOA + an oxidized [NADPH-hemoprotein reductase] + H2O (EC 1.14.14.109; RXN-6683)
   no enzyme is linked to this step in the database
5. HBOA + dioxygen + a reduced [NADPH-hemoprotein reductase] => DIBOA + an oxidized [NADPH-hemoprotein reductase] + H2O + H+ (EC 1.14.14.110; RXN-6684)
   no enzyme is linked to this step in the database
6. UDP-α-D-glucose + DIBOA => DIBOA-β-D-glucoside + UDP (EC 2.4.1.202; RXN-7021)
   no enzyme is linked to this step in the database

Genes (4): Thecc.07G044700, Thecc.01G268100, Thecc.06G216000, Thecc.04G144800

Identifier: PWY-6949
Synonyms: DIBOA biosynthesis; DIBOA-Glc biosynthesis
Pathway class: Phytoalexin Biosynthesis
Linked pathways: DIMBOA-glucoside biosynthesis
Expected taxonomic range: Magnoliopsida
Expected taxonomic range: Magnoliopsida
References: PMID 11556781, 10385992, 12620350, 9235894, 18192444, 19577780, 10804466, 12239364

Summary (from the reference record of this pathway):
General Background Benzoxazinoids were identified in the early 1960s as secondary metabolites of the grasses (including the major agricultural crops maize (Zea mays), wheat (Triticum aestivum), and rye (Secale cereale)) that function as natural pesticides and exhibit allelopathic properties [PMID 10804466]. Benzoxazinoids are synthesized in two subfamilies of the Poaceae and sporadically in single species of the dicots [PMID 19577780]. They play an important role in defense against pests such as insects, pathogenic fungi and bacteria. The most common benzoxazinoids are DIBOA and DIMBOA. Since the aglycone benzoxazinoids are autotoxic, they are stored in glucosylated forms that have reduced chemical reactivity [PMID 10804466]. The glucosides are stored in the vacuoles [PMID 12239364]. This allows the plants to store the toxic compounds in anticipation of pathogen attacks, prompting the suggestion to name these compounds "phytoanticipins". About This Pathway The synthesis of benzoxazinoids starts with the cleavage of indole-3-glycerol phosphate (an intermediate in tryptophan biosynthesis) to form indole. Indole is a volatile compound and can be used, in conjunction with several terpenoids, to form cocktails of volatile products that are used in parasitic defense [PMID 11556781]. However, indole can be directed to the pathway described here, where is it converted into benzoxazinoids by a series of cytochrome P450-dependent monooxygenases. In successive reactions catalyzed by Bx2, Bx3, Bx4 and Bx5 four oxygen atoms are introduced into the indole moiety, producing DIBOA, whichis glucosylated by the enzymes Bx8 and Bx9, forming DIBOA-β-D-glucoside. DIBOA is the main benzoxazinoid in barley. Some plants, like maize, continue by modifying DIBOA-β-D-glucoside into DIMBOA-β-D-glucoside. This is described in pathway DIMBOA-glucoside biosynthesis.
